A KEGG organism pathway
Organism: Brucella melitensis bv. 1 16M (Prokaryotes > Bacteria > Alphaproteobacteria > Brucella)
Genes are placed on KEGG's reference pathway by orthology. The organism may not use every step.

## Reactions
- 4-Methylcatechol => 2-Hydroxy-5-methyl-cis,cis-muconic semialdehyde. 4-Methylcatechol + Oxygen <=> 2-Hydroxy-5-methyl-cis,cis-muconic semialdehyde (R05295, EC 1.13.11.2). Catalysed by catechol 2,3-dioxygenase: DK63_296.
- 2,3-Dihydroxytoluene => 2-Hydroxy-6-keto-2,4-heptadienoate. 2,3-Dihydroxytoluene + Oxygen <=> 2-Hydroxy-6-keto-2,4-heptadienoate (R04089, EC 1.13.11.2). Catalysed by catechol 2,3-dioxygenase: DK63_296.

Name of this pathway: Xylene degradation - Brucella melitensis bv. 1 16M
KEGG pathway bmel00622
Class: Metabolism > Xenobiotics biodegradation and metabolism
